A KEGG organism pathway
Organism: Salpingoeca rosetta (Eukaryotes > Protists > other Opisthokonta > Choanoflagellates)
Projected from a reference pathway through KEGG orthologs, so not all of it need apply to this organism.

Genes:
  PTSG_00442: transcription activator [K11654; EC 5.6.2.-]
  PTSG_05311: SNF2 family DNA-dependent ATPase [K11654; EC 5.6.2.-]
  PTSG_01571: uncharacterized protein [K11655]
  PTSG_11931: histone-binding protein RBBP4 [K10752]
  PTSG_07352: inorganic pyrophosphatase [K11726; EC 3.6.1.1]
  PTSG_12193: uncharacterized protein [K11643; EC 5.6.2.-]
  PTSG_01904: Hdac1 protein [K06067; EC 3.5.1.98]
  PTSG_08079: SNF2 family DNA-dependent ATPase [K11647; EC 5.6.2.-]
  PTSG_08750: uncharacterized protein [K11648]
  PTSG_06050: uncharacterized protein [K11649]
  PTSG_01126: uncharacterized protein [K11650]
  PTSG_01553: non-muscle actin [K05692]
  PTSG_02201: non-muscle actin [K05692]
  PTSG_05705: non-muscle actin [K05692]
  PTSG_12481: uncharacterized protein [K11652]
  PTSG_04375: uncharacterized protein [K11757]
  PTSG_02551: uncharacterized protein [K22197]
  PTSG_10267: BRG1 protein [K11665; EC 5.6.2.-]
  PTSG_08460: uncharacterized protein [K05610; EC 3.4.19.12]
  PTSG_04979: RuvB-like helicase 1 [K04499; EC 5.6.2.4]
  PTSG_01147: reptin [K11338; EC 5.6.2.3]
  PTSG_04268: uncharacterized protein [K11672]
  PTSG_04175: uncharacterized protein [K11673]
  PTSG_06661: snf family helicase [K11661; EC 5.6.2.-]
  PTSG_11773: uncharacterized protein [K11324]
  PTSG_02424: uncharacterized protein [K11341]
  PTSG_11575: uncharacterized protein [K11664]
  PTSG_00675: histone H2A [K11251]
  PTSG_03859: histone H2A [K11251]
  PTSG_11229: histone H2A.V [K11251]
  PTSG_02326: uncharacterized protein [K11662]
  PTSG_07669: uncharacterized protein [K08874]
  PTSG_08588: uncharacterized protein [K11343]
  PTSG_00020: uncharacterized protein [K11321]
  PTSG_04320: Epc1 protein [K11322]
  PTSG_09620: uncharacterized protein [K11304; EC 2.3.1.48]

This pathway is ATP-dependent chromatin remodeling - Salpingoeca rosetta.
KEGG pathway sre03082
Class: Genetic Information Processing > Chromosome
